Pathway: Glycerolipid metabolism - Dehalobacter sp. CF
KEGG pathway dec00561
Organism: Dehalobacter sp. CF (Prokaryotes > Bacteria > Clostridia > Dehalobacter)
Derived from the reference map by orthology, which does not show that the pathway is active here.
Class: Metabolism > Lipid metabolism

[Reactions]
* 1-Acyl-sn-glycerol 3-phosphate => Phosphatidate. Phosphatidate + CoA <=> 1-Acyl-sn-glycerol 3-phosphate + Acyl-CoA (R02241, EC 2.3.1.51). Catalysed by 1-acyl-sn-glycerol-3-phosphate acyltransferase: DCF50_p1050.
* Glycerol => sn-Glycerol 3-phosphate. ATP + Glycerol <=> ADP + sn-Glycerol 3-phosphate (R00847, EC 2.7.1.30). Catalysed by glycerol kinase: DCF50_p303.
* Acyl phosphate + sn-Glycerol 3-phosphate => 1-Acyl-sn-glycerol 3-phosphate. Acyl phosphate + sn-Glycerol 3-phosphate <=> 1-Acyl-sn-glycerol 3-phosphate + Orthophosphate (R12241, EC 2.3.1.275). Catalysed by acyl phosphate:glycerol-3-phosphate acyltransferase: DCF50_p1045.
* 1,2-Diacyl-sn-glycerol => 3-D-Glucosyl-1,2-diacylglycerol. UDP-glucose + 1,2-Diacyl-sn-glycerol <=> UDP + 3-D-Glucosyl-1,2-diacylglycerol (R02689, EC 2.4.1.315). Catalysed by processive 1,2-diacylglycerol beta-glucosyltransferase: DCF50_p2643, DCF50_p2710, 1 (DCF50_p591).
* 3-D-Glucosyl-1,2-diacylglycerol => Diglucosyldiacylglycerol. 3-D-Glucosyl-1,2-diacylglycerol + UDP-glucose <=> Diglucosyldiacylglycerol + UDP (R04377, EC 2.4.1.315). Catalysed by processive 1,2-diacylglycerol beta-glucosyltransferase: DCF50_p2643, DCF50_p2710, 1.
* D-Glyceraldehyde <=> D-Glycerate. D-Glyceraldehyde + NAD+ + H2O <=> D-Glycerate + NADH + H+ (R01752, EC 1.2.1.3). Catalysed by aldehyde dehydrogenase (NAD+): DCF50_p2406.
* D-Glycerate => 2-Phospho-D-glycerate. D-Glycerate + ATP <=> 2-Phospho-D-glycerate + ADP (R08572, EC 2.7.1.165). Catalysed by glycerate 2-kinase: DCF50_p1018.
* Acyl-[acyl-carrier protein] => Acyl phosphate. Acyl-[acyl-carrier protein] + Orthophosphate <=> Acyl phosphate + Acyl-carrier protein (R12240, EC 2.3.1.274). Catalysed by phosphate acyltransferase: DCF50_p2162.
